Polyisoprenoid biosynthesis

Organism: Citrus sinensis
Source: Plant Reactome R-CSI-1119367; GO: isoprenoid biosynthetic process (GO:0008299)

Inferred computationally, by protein orthology, from the curated rice pathway; names of forms and residue numbers follow that pathway's proteins.

Part of: Secondary metabolism

Steps (the source gives no order):

Step 1: isopentenyl-diphosphate delta-isomerase
IPPP → DMAPP
Compartment: plastid stroma
Catalyst: Homologues of hydrolase (LOC_OS07G36190.1), isopentenyl-diphosphate delta-isomerase activity (EC 5.3.3.2)
Where:
  IPPP = isopentenyl diphosphate(3-)
  DMAPP = prenyl diphosphate
  Homologues of hydrolase (LOC_OS07G36190.1) = any of orange1.1g030138m, orange1.1g027303m, orange1.1g022053m, orange1.1g029829m, orange1.1g029516m, orange1.1g027372m
Follows, from another pathway: 1-hydroxy-2-methyl-2-(E)-butenyl 4-diphosphate+NAD(P)H+H+->delta3-isopentenyl-PP+NAD(P)++H2O (in Methylerythritol phosphate pathway)

Step 2: a trans-polyisoprenyln-PP+delta3-isopentenyl-PP->a trans-polyisoprenyln-PP+diphosphate
a trans-polyisoprenyln-PP + IPPP → a trans-polyisoprenyln-PP + PPi
Compartment: plastid stroma
Catalyst: Homologues of polyprenyl synthetase (LOC_OS05G50550.1), transferase activity, transferring alkyl or aryl (other than methyl) groups (EC 2.5, 2.5.1)
Where:
  Homologues of polyprenyl synthetase (LOC_OS05G50550.1) = any of orange1.1g014627m, orange1.1g014706m

Step 3: di-trans,poly-cis-decaprenylcistransferase
a cis,trans-polyisoprenyln-PP + IPPP → a cis,trans-polyisoprenyln-PP + PPi
Compartment: plastid stroma
Catalyst: Homologues of dehydrodolichyl diphosphate synthase (LOC_OS07G41680.1), transferase activity, transferring alkyl or aryl (other than methyl) groups (EC 2.5, 2.5.1)
Where:
  Homologues of dehydrodolichyl diphosphate synthase (LOC_OS07G41680.1) = any of orange1.1g017611m, orange1.1g038167m

Members (10): orange1.1g014627m, orange1.1g014706m, orange1.1g017611m, orange1.1g022053m, orange1.1g027303m, orange1.1g027372m, orange1.1g029516m, orange1.1g029829m, orange1.1g030138m, orange1.1g038167m